Pathway: Drug metabolism - other enzymes - Strigops habroptila (Kakapo)
KEGG pathway shab00983
Organism: Strigops habroptila (Kakapo) (Eukaryotes > Animals > Birds > Psittaciformes)
Genes are placed on KEGG's reference pathway by orthology. The organism may not use every step.
Class: Metabolism > Xenobiotics biodegradation and metabolism

Reactions:
* 5'-Deoxy-5-fluorocytidine => Doxifluridine (JP19/INN). 5'-Deoxy-5-fluorocytidine + H2O <=> 5'-Deoxy-5-fluorouridine + Ammonia (R08221, EC 3.5.4.5). Catalysed by cytidine deaminase: CDA (115617277).
* Fluorouracil (JP19/USP/INN) => 5,6-Dihydro-5-fluorouracil. 5-FU + NADPH + H+ <=> 5,6-Dihydro-5-fluorouracil + NADP+ (R08226, EC 1.3.1.2). Catalysed by dihydropyrimidine dehydrogenase (NADP+): DPYD (115611387).
* 5,6-Dihydro-5-fluorouracil => alpha-Fluoro-beta-ureidopropionic acid. 5,6-Dihydro-5-fluorouracil + H2O <=> alpha-Fluoro-beta-ureidopropionic acid (R08227, EC 3.5.2.2). Catalysed by dihydropyrimidinase: DPYS (115615640).
* alpha-Fluoro-beta-ureidopropionic acid => alpha-Fluoro-beta-alanine. alpha-Fluoro-beta-ureidopropionic acid + H2O <=> alpha-Fluoro-beta-alanine + CO2 + Ammonia (R08228, EC 3.5.1.6). Catalysed by beta-ureidopropionase: UPB1 (115614478).
* Fluorouracil (JP19/USP/INN) <=> 5-Fluorouridine. 5-FU + alpha-D-Ribose 1-phosphate <=> 5-Fluorouridine + Orthophosphate (R08229, EC 2.4.2.3). Catalysed by uridine phosphorylase: UPP1 (115606336), UPP2 (115608167).
* 5-Fluorouridine => 5-Fluorouridine monophosphate. 5-Fluorouridine + ATP <=> 5-Fluorouridine monophosphate + ADP (R08232, EC 2.7.1.48). Catalysed by uridine kinase: 115609300, UCK2 (115611878), UCKL1 (115615312), UCK1 (115616998).
* 5-Fluorouridine monophosphate => 5-Fluorouridine diphosphate. ATP + 5-Fluorouridine monophosphate <=> ADP + 5-Fluorouridine diphosphate (R11891, EC 2.7.4.14). Catalysed by UMP-CMP kinase: CMPK1 (115611621).
* 5-Fluorouridine diphosphate => 5-Fluorodeoxyuridine diphosphate. 5-Fluorodeoxyuridine diphosphate + Thioredoxin disulfide + H2O <=> 5-Fluorouridine diphosphate + Thioredoxin (R11893, EC 1.17.4.1). Catalysed by ribonucleoside-diphosphate reductase subunit M1: RRM1 (115604317); ribonucleoside-diphosphate reductase subunit M2: RRM2 (115609859), RRM2B (115614394).
* 5-Fluorodeoxyuridine diphosphate => 5-Fluorodeoxyuridine triphosphate. ATP + 5-Fluorodeoxyuridine diphosphate <=> ADP + 5-Fluorodeoxyuridine triphosphate (R11895, EC 2.7.4.6). Catalysed by nucleoside-diphosphate kinase: NME6 (115601758), NME7 (115603877), NME4 (115606356), NME3 (115606359), 115616527, 115616528.
* 5-Fluorodeoxyuridine triphosphate => 5-Fluorodeoxyuridine monophosphate. 5-Fluorodeoxyuridine triphosphate + H2O <=> 5-Fluorodeoxyuridine monophosphate + Diphosphate (R11896, EC 3.6.1.23). Catalysed by dUTP diphosphatase: DUT (115613048).
* 5-Fluorodeoxyuridine monophosphate => 5-Fluorodeoxyuridine diphosphate. ATP + 5-Fluorodeoxyuridine monophosphate <=> ADP + 5-Fluorodeoxyuridine diphosphate (R11892, EC 2.7.4.14). Catalysed by UMP-CMP kinase: CMPK1.
* 5-Fluorouridine diphosphate => 5-Fluorouridine triphosphate. ATP + 5-Fluorouridine diphosphate <=> ADP + 5-Fluorouridine triphosphate (R11894, EC 2.7.4.6). Catalysed by nucleoside-diphosphate kinase: NME6, NME7, NME4, NME3, 115616527, 115616528.
* Floxuridine (USP/INN) => 5-Fluorodeoxyuridine monophosphate. 5-Fluorodeoxyuridine + ATP <=> 5-Fluorodeoxyuridine monophosphate + ADP (R08233, EC 2.7.1.21). Catalysed by thymidine kinase: TK2 (115601401), TK1 (115616579).
* Fluorouracil (JP19/USP/INN) => 5-Fluorouridine monophosphate. 5-FU + 5-Phospho-alpha-D-ribose 1-diphosphate <=> 5-Fluorouridine monophosphate + Diphosphate (R08231, EC 2.4.2.10). Catalysed by uridine monophosphate synthetase: UMPS (115608877).
* Mercaptopurine (INN) => 6-Thiourate. 6-Mercaptopurine + 2 H2O + 2 Oxygen <=> 6-Thiourate + 2 Hydrogen peroxide (R08235, EC 1.17.3.2). Catalysed by xanthine dehydrogenase/oxidase: XDH (115613736).
* Mercaptopurine (INN) => 6-Methylmercaptopurine. 6-Mercaptopurine + S-Adenosyl-L-methionine <=> 6-Methylmercaptopurine + S-Adenosyl-L-homocysteine (R08236, EC 2.1.1.67). Catalysed by thiopurine S-methyltransferase: TPMT (115605958).
* 6-Methylmercaptopurine => 6-Methylthiopurine 5'-monophosphate ribonucleotide. 6-Methylmercaptopurine + 5-Phospho-alpha-D-ribose 1-diphosphate <=> 6-Methylthiopurine 5'-monophosphate ribonucleotide + Diphosphate (R08238, EC 2.4.2.8). Catalysed by hypoxanthine phosphoribosyltransferase: 115600855, HPRT1 (115612618).
* Mercaptopurine (INN) => 6-Thioinosine-5'-monophosphate. 6-Mercaptopurine + 5-Phospho-alpha-D-ribose 1-diphosphate <=> 6-Thioinosine-5'-monophosphate + Diphosphate (R08237, EC 2.4.2.8). Catalysed by hypoxanthine phosphoribosyltransferase: 115600855, HPRT1.
* 6-Thioinosine-5'-monophosphate => 6-Methylthiopurine 5'-monophosphate ribonucleotide. 6-Thioinosine-5'-monophosphate + S-Adenosyl-L-methionine <=> 6-Methylthiopurine 5'-monophosphate ribonucleotide + S-Adenosyl-L-homocysteine (R08239, EC 2.1.1.67). Catalysed by thiopurine S-methyltransferase: TPMT.
* 6-Thioinosine-5'-monophosphate => 6-Thioxanthine 5'-monophosphate. 6-Thioinosine-5'-monophosphate + NAD+ + H2O <=> 6-Thioxanthine 5'-monophosphate + NADH + H+ (R08240, EC 1.1.1.205). Catalysed by IMP dehydrogenase: IMPDH2 (115614905).
* 6-Thioxanthine 5'-monophosphate => 6-Thioguanosine monophosphate. 6-Thioxanthine 5'-monophosphate + ATP + L-Glutamine + H2O <=> 6-Thioguanosine monophosphate + AMP + Diphosphate + L-Glutamate (R08244, EC 6.3.5.2). Catalysed by GMP synthase (glutamine-hydrolysing): GMPS (115611360).
* 6-Thioguanosine monophosphate => 6-Methylthioguanosine monophosphate. 6-Thioguanosine monophosphate + S-Adenosyl-L-methionine <=> 6-Methylthioguanosine monophosphate + S-Adenosyl-L-homocysteine (R08246, EC 2.1.1.67). Catalysed by thiopurine S-methyltransferase: TPMT.
* 6-Mercaptopurine ribonucleoside triphosphate => 6-Thioinosine-5'-monophosphate. 6-Mercaptopurine ribonucleoside triphosphate + H2O <=> 6-Thioinosine-5'-monophosphate + Diphosphate (R08243, EC 3.6.1.66). Catalysed by XTP/dITP diphosphohydrolase: ITPA (115611640).
* Tioguanine (INN) => 6-Thioguanosine monophosphate. Thioguanine + 5-Phospho-alpha-D-ribose 1-diphosphate <=> 6-Thioguanosine monophosphate + Diphosphate (R08245, EC 2.4.2.8). Catalysed by hypoxanthine phosphoribosyltransferase: 115600855, HPRT1.
* Hepatotoxins => R-S-Glutathione. Hepatotoxins + Glutathione <=> R-S-Glutathione (R11905, EC 2.5.1.18). Catalysed by glutathione S-transferase: 115602190, 115602272, MGST1 (115605216), 115608223, 115610140, 115610141, 115610143, 115610144, 115610145, MGST2 (115610282), MGST3 (115611884), 115614071, 115614072.
* SN-38 => SN38 glucuronide. SN-38 + UDP-glucuronate <=> SN38 glucuronide + UDP (R08259, EC 2.4.1.17). Catalysed by glucuronosyltransferase: 115608460, 115608461, 115608795, 115609025, 115610881, 115610882, 115610887, 115610888.
* SN38 glucuronide => SN-38. SN38 glucuronide + H2O <=> SN-38 + D-Glucuronate (R08260, EC 3.2.1.31). Catalysed by beta-glucuronidase: GUSB (115602108).
* Isoniazid (JP19/USP/INN) => Isonicotinoyl radical. Isoniazid + Hydrogen peroxide <=> Isonicotinoyl radical + Diimine + 2 H2O (R11906, EC 1.11.2.2). Catalysed by myeloperoxidase: 115603115.
